D-Glutamine and D-glutamate metabolism in unclassified Candidatus Gastranaerophilales (metagenomic species pangenome msp_1095)
Subsystem of Gut microbiome atlas model msp_1095, a genome-scale metabolic model of unclassified Candidatus Gastranaerophilales (metagenomic species pangenome msp_1095). It holds 3 reactions.
The model file names no subsystems; reactions are grouped by the subsystem or pathway that their identifiers have in BiGG, VMH, KEGG or MetaCyc, so a group may be only a fragment of its pathway.

- L-Glutamate <=> D-Glutamate in the cytosol. L-Glutamate racemase (EC 5.1.1.3), no gene assigned.
- ATP + D-Glutamate + UDP-N-acetylmuramoyl-L-alanine => ADP + Phosphate + H+ + UDP-N-acetylmuramoyl-L-alanyl-D-glutamate in the cytosol. UDP-N-acetylmuramoyl-L-alanine:D-glutamate ligase(ADP-forming) (EC 6.3.2.9), no gene assigned.
- ATP + L-Alanine + UDP-MurNAc => ADP + Phosphate + H+ + UDP-N-acetylmuramoyl-L-alanine in the cytosol. UDP-N-acetylmuramate:L-alanine ligase (ADP-forming) (EC 6.3.2.8), no gene assigned.